A KEGG organism pathway
Organism: Corynebacterium glucuronolyticum (Prokaryotes > Bacteria > Actinomycetota > Corynebacterium)
Projected from a reference pathway through KEGG orthologs, so not all of it need apply to this organism.

Genes
  I6J20_04385: D-alanine--D-alanine ligase [K01921; EC 6.3.2.4]
  I6J20_07135: alanine racemase [K01775; EC 5.1.1.1]
  I6J20_01740: UDP-N-acetylmuramoyl-tripeptide--D-alanyl-D-alanine ligase [K01929; EC 6.3.2.10]
  I6J20_01745: phospho-N-acetylmuramoyl-pentapeptide-transferase [K01000; EC 2.7.8.13]
  murG (I6J20_01760): undecaprenyldiphospho-muramoylpentapeptide beta-N-acetylglucosaminyltransferase [K02563; EC 2.4.1.227]

The pathway described above: Vancomycin resistance - Corynebacterium glucuronolyticum
KEGG pathway cglu01502
Class: Human Diseases > Drug resistance: antimicrobial
